# Protein modification > glycosylation > N-linked glycosylation > complex N-glycan maturation > N-acetylglucosamine transferase (GnT-I)

Organism: Eucalyptus grandis
Source: MapMan bin assignment (PLAZA 5.0)

Genes assigned to this bin (4):
Eucgr.L00583 Eucgr.L00584 LOC104415914 LOC104428625

Identifier: 18.1.1.6.5
Parent bin: Protein modification > glycosylation > N-linked glycosylation > complex N-glycan maturation
